A KEGG organism pathway
Organism: Echinicola strongylocentroti (Prokaryotes > Bacteria > Bacteroidota > Echinicola)
The steps and any description are KEGG's general ones. This genome's genes are matched to them by orthology.

Reaction sequence 1 (genes listed for only part of it)
Step 1: L-Aspartate => Iminoaspartate. Reaction R00481 or R07410 or R07407. No gene is listed for this step.
Step 2: Iminoaspartate => Quinolinate. Reaction R04292. No gene is listed for this step.
Step 3: Quinolinate => Nicotinate D-ribonucleotide. Nicotinate D-ribonucleotide + Diphosphate + CO2 <=> Quinolinate + 5-Phospho-alpha-D-ribose 1-diphosphate (R03348, EC 2.4.2.19). Catalysed by nicotinate-nucleotide pyrophosphorylase (carboxylating): nadC (DN752_12060).
Step 4: Nicotinate D-ribonucleotide <=> Deamino-NAD+. ATP + Nicotinate D-ribonucleotide <=> Diphosphate + Deamino-NAD+ (R03005, EC 2.7.7.18). Catalysed by nicotinate-nucleotide adenylyltransferase: DN752_07955.
Step 5: Deamino-NAD+ => NAD+. ATP + Deamino-NAD+ + L-Glutamine + H2O <=> AMP + Diphosphate + NAD+ + L-Glutamate (R00257, EC 6.3.5.1). Catalysed by NAD+ synthase (glutamine-hydrolysing): nadE (DN752_17180).

Further reactions
- Nicotinate D-ribonucleotide <=> Nicotinate. Nicotinate D-ribonucleotide + Diphosphate + ADP + Orthophosphate <=> Nicotinate + 5-Phospho-alpha-D-ribose 1-diphosphate + ATP + H2O + H+ (R01724, EC 6.3.4.21). Catalysed by nicotinate phosphoribosyltransferase: DN752_21215.
- Nicotinate D-ribonucleotide => Nicotinate D-ribonucleoside. Nicotinate D-ribonucleotide + H2O <=> Nicotinate D-ribonucleoside + Orthophosphate (R03346, EC 3.1.3.5). Catalysed by 5'/3'-nucleotidase: surE (DN752_18835), DN752_23930.
- Nicotinate D-ribonucleoside <=> Nicotinate. Nicotinate D-ribonucleoside + Orthophosphate <=> Nicotinate + alpha-D-Ribose 1-phosphate + H+ (R02295, EC 2.4.2.1). Catalysed by purine-nucleoside phosphorylase: DN752_08040.
- Nicotinamide => Nicotinate. Nicotinamide + H2O <=> Nicotinate + Ammonia (R01268, EC 3.5.1.19). Catalysed by nicotinamidase/pyrazinamidase: DN752_21220.
- Nicotinamide D-ribonucleotide <=> NAD+. ATP + Nicotinamide D-ribonucleotide <=> Diphosphate + NAD+ (R00137, EC 2.7.7.18). Catalysed by nicotinate-nucleotide adenylyltransferase: DN752_07955.
- NAD+ => NADP+. ATP + NAD+ <=> ADP + NADP+ (R00104, EC 2.7.1.23). Catalysed by NAD+ kinase: DN752_09615.
- NAD+ => Nicotinamide. NAD+ + Histone N6-acetyl-L-lysine + H2O <=> Nicotinamide + Histone-L-lysine + O-Acetyl-ADP-ribose + H+ (R10633, EC 2.3.1.286). Catalysed by NAD-dependent protein deacetylase/lipoamidase: DN752_23785.
- NAD+ => Nicotinamide. NAD+ + Protein N6-acetyl-L-lysine + H2O <=> Nicotinamide + Protein lysine + O-Acetyl-ADP-ribose + H+ (R10634, EC 2.3.1.286). Catalysed by NAD-dependent protein deacetylase/lipoamidase: DN752_23785.
- Nicotinamide D-ribonucleotide => Nicotinamide-beta-riboside. Nicotinamide D-ribonucleotide + H2O <=> Nicotinamide-beta-riboside + Orthophosphate (R02323, EC 3.1.3.5). Catalysed by 5'/3'-nucleotidase: surE, DN752_23930.
- Nicotinamide-beta-riboside <=> Nicotinamide. Nicotinamide-beta-riboside + Orthophosphate <=> Nicotinamide + alpha-D-Ribose 1-phosphate (R02294, EC 2.4.2.1). Catalysed by purine-nucleoside phosphorylase: DN752_08040.

Compounds on the reference map, across all species
NAD+; NADP+; Pyruvate; Succinate; L-Aspartate; Glycerone phosphate; Fumarate; Nicotinamide; Propanoate; Succinate semialdehyde; Nicotinate; 4-Aminobutanoate; Nicotinamide D-ribonucleotide; Nicotine; Deamino-NAD+; 2,3-Dimethylmaleate; 6-Hydroxynicotinate; (S)-6-Hydroxynicotine; 2,5-Dihydroxypyridine; Nicotinate D-ribonucleotide; 6-Hydroxypseudooxynicotine; Maleic acid; Maleamate; Methylitaconate; 1-Methylnicotinamide; 2-Methyleneglutarate; (R)-6-Hydroxynicotine; 2,6-Dihydroxypyridine; Nicotinamide-beta-riboside; 2,3,6-Trihydroxypyridine; (2R,3S)-2,3-Dimethylmalate; Quinolinate; 6-Oxo-1,4,5,6-tetrahydronicotinate; Nicotinurate; Iminoaspartate; Nicotinate D-ribonucleoside; N1-Methyl-2-pyridone-5-carboxamide; N1-Methyl-4-pyridone-5-carboxamide; 1-Methylpyrrolinium; 2,6-Dihydroxynicotinate; 2,6-Dihydroxypseudooxynicotine; 4-Methylaminobutyrate; 2,6-Dihydroxy-N-methylmyosmine; Blue pigment; 2-Formylglutarate; (R)-Nicotine; (S)-2-(Hydroxymethyl)glutarate; N-Formylmaleamic acid; 4-Oxo-1-(3-pyridyl)-1-butanone; 3-Succinoylpyridine; 6-Hydroxy-3-succinoylpyridine; Pseudooxynicotine; 3,3'-Bipyridine-2,2',5,5',6,6'-hexol; 5-(N-Methyl-4,5-dihydro-1H-pyrrol-2-yl)pyridin-2-ol; N-Methylmyosmine

This pathway is Nicotinate and nicotinamide metabolism - Echinicola strongylocentroti.
KEGG pathway est00760
Class: Metabolism > Metabolism of cofactors and vitamins

Related pathways
- Citrate cycle (TCA cycle); Alanine, aspartate and glutamate metabolism; Tryptophan metabolism; Pyruvate metabolism; C5-Branched dibasic acid metabolism
